Organism: Pajaroellobacter abortibovis. Proteins placed by automatic annotation (unreviewed entries).

Other members. Genes: BCY86_03280 (A0A1L6MZN3)

Pathway: phosphatidylethanolamine biosynthesis (phospholipid metabolism) in Pajaroellobacter abortibovis.
